# Secondary metabolism > terpenoids > cycloartenol biosynthesis

Organism: Carpinus fangiana
Source: MapMan bin assignment (PLAZA 5.0)

Secondary metabolism > terpenoids > cycloartenol biosynthesis > squalene synthase (2):
Cfa005093, Cfa026728

Secondary metabolism > terpenoids > cycloartenol biosynthesis > squalene epoxidase (4):
Cfa021660, Cfa013726, Cfa006777, Cfa006776

Identifier: 9.1.5
Parent bin: Secondary metabolism > terpenoids
Child terms with annotated genes: Secondary metabolism > terpenoids > cycloartenol biosynthesis > squalene synthase (2); Secondary metabolism > terpenoids > cycloartenol biosynthesis > squalene epoxidase (4)
